Glutathione biosynthesis in Vagococcus fluvialis

Class: Sulfur metabolism. Proteins placed by automatic annotation (unreviewed entries).

Sub-pathway: glutathione from L-cysteine and L-glutamate
Step 1 of 2: glutamate--cysteine ligase (EC 6.3.2.2); glutathione synthase (EC 6.3.2.3). Genes: gshAB (CBF32_03890, A0A430A9J2)
  L-cysteine + L-glutamate + ATP = gamma-L-glutamyl-L-cysteine + ADP + phosphate + H(+) [RHEA:13285]
  gamma-L-glutamyl-L-cysteine + glycine + ATP = glutathione + ADP + phosphate + H(+) [RHEA:13557]
